Butanoate metabolism - Streptomyces cyaneofuscatus
KEGG pathway scye00650
Organism: Streptomyces cyaneofuscatus (Prokaryotes > Bacteria > Actinomycetota > Streptomyces)
Projected from a reference pathway through KEGG orthologs, so not all of it need apply to this organism.
Class: Metabolism > Carbohydrate metabolism

GABA (gamma-Aminobutyrate) shunt (module M00027, complete in this genome)
Step 1: L-Glutamate => 4-Aminobutanoate. L-Glutamate <=> 4-Aminobutanoate + CO2 (R00261, EC 4.1.1.15). Catalysed by glutamate decarboxylase: R2B67_20155.
Step 2: 4-Aminobutanoate <=> Succinate semialdehyde. 4-Aminobutanoate + 2-Oxoglutarate <=> Succinate semialdehyde + L-Glutamate (R01648, EC 2.6.1.19). Catalysed by 4-aminobutyrate aminotransferase: R2B67_00085, R2B67_04810; 4-aminobutyrate aminotransferase / (S)-3-amino-2-methylpropionate transaminase / 5-aminovalerate transaminase: gabT (R2B67_07940).
Step 3: Succinate semialdehyde => Succinate. Succinate semialdehyde + NAD+ + H2O <=> Succinate + NADH + H+ (R00713, EC 1.2.1.16). Catalysed by succinate-semialdehyde dehydrogenase / glutarate-semialdehyde dehydrogenase: R2B67_00465, R2B67_02685, R2B67_12990, R2B67_34985. Alternatively: Succinate semialdehyde + NADP+ + H2O <=> Succinate + NADPH + H+ (R00714, EC 1.2.1.16, 1.2.1.79). Catalysed by succinate-semialdehyde dehydrogenase / glutarate-semialdehyde dehydrogenase: R2B67_00465, R2B67_02685, R2B67_12990, R2B67_34985.

Ketone body biosynthesis, acetyl-CoA => acetoacetate/3-hydroxybutyrate/acetone (module M00088, partly present)
Step 1: Acetyl-CoA <=> Acetoacetyl-CoA. 2 Acetyl-CoA <=> CoA + Acetoacetyl-CoA (R00238, EC 2.3.1.9). Catalysed by acetyl-CoA C-acetyltransferase: R2B67_03470, R2B67_05485, R2B67_09635, R2B67_20845, R2B67_22275, R2B67_26825, R2B67_28465, R2B67_35175.
Step 2: Acetoacetyl-CoA + Acetyl-CoA => (S)-3-Hydroxy-3-methylglutaryl-CoA. Reaction R01978. No gene is listed for this step.
Step 3: (S)-3-Hydroxy-3-methylglutaryl-CoA => Acetoacetate + Acetyl-CoA. (S)-3-Hydroxy-3-methylglutaryl-CoA <=> Acetyl-CoA + Acetoacetate (R01360, EC 4.1.3.4). Catalysed by hydroxymethylglutaryl-CoA lyase: R2B67_24040.
Step 4: Acetoacetate <=> (R)-3-Hydroxybutanoate. (R)-3-Hydroxybutanoate + NAD+ <=> Acetoacetate + NADH + H+ (R01361, EC 1.1.1.30). Catalysed by 3-hydroxybutyrate dehydrogenase: R2B67_09120.
Step 5: From the product of step 3: Acetoacetate => Acetone. Reaction R01366. No gene is listed for this step.

Further reactions
  Acetoacetate <=> Acetoacetyl-CoA. Succinyl-CoA + Acetoacetate <=> Succinate + Acetoacetyl-CoA (R00410, EC 2.8.3.5). Catalysed by 3-oxoacid CoA-transferase subunit A: R2B67_09140; 3-oxoacid CoA-transferase subunit B: R2B67_09135.
  Acetoacetate => Acetoacetyl-CoA. ATP + Acetoacetate + CoA <=> AMP + Diphosphate + Acetoacetyl-CoA (R01357, EC 6.2.1.16). Catalysed by acetoacetyl-CoA synthetase: R2B67_31720.
  Succinate <=> Fumarate. Quinone + Succinate <=> Hydroquinone + Fumarate (R02164, EC 1.3.5.1). Catalysed by succinate dehydrogenase flavoprotein subunit: R2B67_02320, sdhA (R2B67_12675); succinate dehydrogenase iron-sulfur subunit: R2B67_02315, R2B67_12680; succinate dehydrogenase cytochrome b subunit: R2B67_02325, sdhC (R2B67_12665); succinate dehydrogenase membrane anchor subunit: R2B67_12670.
  Pyruvate => (S)-2-Acetolactate. (S)-2-Acetolactate + CO2 <=> 2 Pyruvate (R00226, EC 2.2.1.6). Catalysed by acetolactate synthase I/II/III large subunit: ilvB (R2B67_00070), R2B67_00290, R2B67_08835, R2B67_24265; acetolactate synthase I/III small subunit: ilvN (R2B67_08830).
  Pyruvate => Acetyl-CoA. 2 Reduced ferredoxin + Acetyl-CoA + CO2 + 2 H+ <=> 2 Oxidized ferredoxin + Pyruvate + CoA (R01196, EC 1.2.7.11). Catalysed by 2-oxoglutarate/2-oxoacid ferredoxin oxidoreductase subunit alpha: R2B67_13730; 2-oxoglutarate/2-oxoacid ferredoxin oxidoreductase subunit beta: R2B67_13735.
  Butanal => Butanoyl-CoA. Butanal + CoA + NAD+ <=> Butanoyl-CoA + NADH + H+ (R01172, EC 1.2.1.10). Catalysed by acetaldehyde dehydrogenase: R2B67_01910.
  Crotonoyl-CoA <=> (S)-3-Hydroxybutanoyl-CoA. (S)-3-Hydroxybutanoyl-CoA <=> Crotonoyl-CoA + H2O (R03026, EC 4.2.1.17). Catalysed by enoyl-CoA hydratase: R2B67_04725, R2B67_09275; 3-hydroxyacyl-CoA dehydrogenase / enoyl-CoA hydratase / 3-hydroxybutyryl-CoA epimerase: R2B67_03465.
  (S)-3-Hydroxybutanoyl-CoA <=> Acetoacetyl-CoA. (S)-3-Hydroxybutanoyl-CoA + NAD+ <=> Acetoacetyl-CoA + NADH + H+ (R01975, EC 1.1.1.35). Catalysed by 3-hydroxyacyl-CoA dehydrogenase / enoyl-CoA hydratase / 3-hydroxybutyryl-CoA epimerase: R2B67_03465.
  (S)-3-Hydroxybutanoyl-CoA <=> Acetoacetyl-CoA. (S)-3-Hydroxybutanoyl-CoA + NADP+ <=> Acetoacetyl-CoA + NADPH + H+ (R01976, EC 1.1.1.157). Catalysed by 3-hydroxybutyryl-CoA dehydrogenase: R2B67_04470, R2B67_05505, R2B67_09705, R2B67_30710, R2B67_34760.
  (S)-3-Hydroxybutanoyl-CoA <=> (R)-3-Hydroxybutanoyl-CoA (R03276, EC 5.1.2.3). Catalysed by 3-hydroxyacyl-CoA dehydrogenase / enoyl-CoA hydratase / 3-hydroxybutyryl-CoA epimerase: R2B67_03465.
  Crotonoyl-CoA => Butanoyl-CoA. Butanoyl-CoA + NADP+ <=> Crotonoyl-CoA + NADPH + H+ (R09738, EC 1.3.1.86). Catalysed by crotonyl-CoA reductase: ccrA (R2B67_04490).
  2-Hydroxyglutarate <=> 2-Hydroxyglutaryl-CoA. Acetyl-CoA + 2-Hydroxyglutarate <=> Acetate + 2-Hydroxyglutaryl-CoA (R04000, EC 2.8.3.12). Catalysed by glutaconate CoA-transferase, subunit A: R2B67_05495; glutaconate CoA-transferase, subunit B: R2B67_05500.

Modules complete in this genome
  GABA (gamma-Aminobutyrate) shunt (M00027)
